Pathway: Glycolysis / Gluconeogenesis - Agromyces archimandritae
KEGG pathway aarc00010
Organism: Agromyces archimandritae (Prokaryotes > Bacteria > Actinomycetota > Agromyces)
The steps and any description are KEGG's general ones. This genome's genes are matched to them by orthology.
Class: Metabolism > Carbohydrate metabolism

Glycolysis (Embden-Meyerhof pathway), glucose => pyruvate (module M00001, complete in this genome)
1) alpha-D-Glucose => alpha-D-Glucose 6-phosphate. ATP + alpha-D-Glucose <=> ADP + alpha-D-Glucose 6-phosphate (R01786, EC 2.7.1.2). Catalysed by glucokinase: G127AT_01260, G127AT_02345, G127AT_11530. Alternatively: Polyphosphate + alpha-D-Glucose <=> Polyphosphate + alpha-D-Glucose 6-phosphate (R02189, EC 2.7.1.63). Catalysed by polyphosphate glucokinase: G127AT_00665.
2) alpha-D-Glucose 6-phosphate <=> D-Fructose 6-phosphate (R13199, EC 5.3.1.9). Catalysed by glucose-6-phosphate isomerase: G127AT_15675.
3) D-Fructose 6-phosphate => D-Fructose 1,6-bisphosphate. ATP + D-Fructose 6-phosphate <=> ADP + D-Fructose 1,6-bisphosphate (R00756, EC 2.7.1.11). Catalysed by ATP-dependent phosphofructokinase / diphosphate-dependent phosphofructokinase: G127AT_02295.
4) D-Fructose 1,6-bisphosphate <=> Glycerone phosphate + D-Glyceraldehyde 3-phosphate (R01068, EC 4.1.2.13). Catalysed by fructose-bisphosphate aldolase, class II: fbaA (G127AT_12955).
5) Glycerone phosphate <=> D-Glyceraldehyde 3-phosphate. D-Glyceraldehyde 3-phosphate <=> Glycerone phosphate (R01015, EC 5.3.1.1). Catalysed by triosephosphate isomerase (TIM): G127AT_15645, G127AT_01555.
6) D-Glyceraldehyde 3-phosphate <=> 3-Phospho-D-glyceroyl phosphate. D-Glyceraldehyde 3-phosphate + Orthophosphate + NAD+ <=> 3-Phospho-D-glyceroyl phosphate + NADH + H+ (R01061, EC 1.2.1.12). Catalysed by glyceraldehyde 3-phosphate dehydrogenase (phosphorylating): gap (G127AT_15635), G127AT_03765, gap (G127AT_05630).
7) 3-Phospho-D-glyceroyl phosphate <=> 3-Phospho-D-glycerate. ATP + 3-Phospho-D-glycerate <=> ADP + 3-Phospho-D-glyceroyl phosphate (R01512, EC 2.7.2.3). Catalysed by phosphoglycerate kinase: G127AT_15640.
8) 3-Phospho-D-glycerate <=> 2-Phospho-D-glycerate. 2-Phospho-D-glycerate <=> 3-Phospho-D-glycerate (R01518, EC 5.4.2.11). Catalysed by 2,3-bisphosphoglycerate-dependent phosphoglycerate mutase: G127AT_11765.
9) 2-Phospho-D-glycerate <=> Phosphoenolpyruvate. 2-Phospho-D-glycerate <=> Phosphoenolpyruvate + H2O (R00658, EC 4.2.1.11). Catalysed by enolase 1/2/3: eno (G127AT_12785).
10) Phosphoenolpyruvate => Pyruvate. ATP + Pyruvate <=> ADP + Phosphoenolpyruvate (R00200, EC 2.7.1.40). Catalysed by pyruvate kinase: pyk (G127AT_15565).

Gluconeogenesis, oxaloacetate => fructose-6P (module M00003, complete in this genome)
1) Oxaloacetate => Phosphoenolpyruvate. GTP + Oxaloacetate <=> GDP + Phosphoenolpyruvate + CO2 (R00431, EC 4.1.1.32). Catalysed by phosphoenolpyruvate carboxykinase (GTP): G127AT_03715. Alternatively: ITP + Oxaloacetate <=> IDP + Phosphoenolpyruvate + CO2 (R00726, EC 4.1.1.32). Catalysed by phosphoenolpyruvate carboxykinase (GTP): G127AT_03715.
2) Phosphoenolpyruvate <=> 2-Phospho-D-glycerate. Reaction R00658 (eno), as in step 9 of module M00001.
3) 2-Phospho-D-glycerate <=> 3-Phospho-D-glycerate. Reaction R01518 (G127AT_11765), as in step 8 of module M00001.
4) 3-Phospho-D-glycerate <=> 3-Phospho-D-glyceroyl phosphate. Reaction R01512 (G127AT_15640), as in step 7 of module M00001.
5) 3-Phospho-D-glyceroyl phosphate <=> D-Glyceraldehyde 3-phosphate. Reaction R01061 (gap, G127AT_03765), as in step 6 of module M00001.
6) D-Glyceraldehyde 3-phosphate <=> Glycerone phosphate. Reaction R01015 (G127AT_15645, G127AT_01555), as in step 5 of module M00001.
7) Glycerone phosphate + D-Glyceraldehyde 3-phosphate <=> D-Fructose 1,6-bisphosphate. Reaction R01068 (fbaA), as in step 4 of module M00001.
8) D-Fructose 1,6-bisphosphate => D-Fructose 6-phosphate. D-Fructose 1,6-bisphosphate + H2O <=> D-Fructose 6-phosphate + Orthophosphate (R00762, EC 3.1.3.11). Catalysed by fructose-1,6-bisphosphatase II: glpX (G127AT_12960).

Pyruvate oxidation, pyruvate => acetyl-CoA (module M00307, complete in this genome)
1) Pyruvate + Thiamin diphosphate => 2-(alpha-Hydroxyethyl)thiamine diphosphate. Pyruvate + Thiamin diphosphate <=> 2-(alpha-Hydroxyethyl)thiamine diphosphate + CO2 (R00014, EC 1.2.4.1). Catalysed by pyruvate dehydrogenase E1 component: aceE (G127AT_00700).
2) 2-(alpha-Hydroxyethyl)thiamine diphosphate + Enzyme N6-(lipoyl)lysine <=> [Dihydrolipoyllysine-residue acetyltransferase] S-acetyldihydrolipoyllysine + Thiamin diphosphate (R03270, EC 1.2.4.1). Catalysed by pyruvate dehydrogenase E1 component: aceE.
3) [Dihydrolipoyllysine-residue acetyltransferase] S-acetyldihydrolipoyllysine <=> Acetyl-CoA + Enzyme N6-(dihydrolipoyl)lysine. Acetyl-CoA + Enzyme N6-(dihydrolipoyl)lysine <=> CoA + [Dihydrolipoyllysine-residue acetyltransferase] S-acetyldihydrolipoyllysine (R02569, EC 2.3.1.12). Catalysed by pyruvate dehydrogenase E2 component (dihydrolipoyllysine-residue acetyltransferase): G127AT_00615.
Alternative to steps 1-3: Pyruvate => Acetyl-CoA. Pyruvate + CoA + NAD+ <=> Acetyl-CoA + CO2 + NADH + H+ (R00209, EC 1.2.1.104). Catalysed by pyruvate dehydrogenase E1 component: aceE; dihydrolipoyl dehydrogenase: lpdA (G127AT_00610), lpdA (G127AT_06475); pyruvate dehydrogenase E2 component (dihydrolipoyllysine-residue acetyltransferase): G127AT_00615.
4) Enzyme N6-(dihydrolipoyl)lysine <=> Enzyme N6-(lipoyl)lysine. Enzyme N6-(dihydrolipoyl)lysine + NAD+ <=> Enzyme N6-(lipoyl)lysine + NADH + H+ (R07618, EC 1.8.1.4). Catalysed by dihydrolipoyl dehydrogenase: lpdA.

Further reactions
alpha-D-Glucose <=> beta-D-Glucose (R01602, EC 5.1.3.3). Catalysed by aldose 1-epimerase: G127AT_11650.
beta-D-Glucose => beta-D-Glucose 6-phosphate. ATP + beta-D-Glucose <=> ADP + beta-D-Glucose 6-phosphate (R01600, EC 2.7.1.2). Catalysed by glucokinase: G127AT_01260, G127AT_02345, G127AT_11530.
beta-D-Glucose => beta-D-Glucose 6-phosphate. Polyphosphate + beta-D-Glucose <=> Polyphosphate + beta-D-Glucose 6-phosphate (R02187, EC 2.7.1.63). Catalysed by polyphosphate glucokinase: G127AT_00665.
alpha-D-Glucose 6-phosphate <=> beta-D-Glucose 6-phosphate (R02739, EC 5.3.1.9). Catalysed by glucose-6-phosphate isomerase: G127AT_15675.
alpha-D-Glucose 6-phosphate <=> beta-D-Fructose 6-phosphate (R02740, EC 5.3.1.9). Catalysed by glucose-6-phosphate isomerase: G127AT_15675.
D-Fructose 6-phosphate <=> D-Fructose 1,6-bisphosphate. Diphosphate + D-Fructose 6-phosphate <=> Orthophosphate + D-Fructose 1,6-bisphosphate (R00764, EC 2.7.1.90). Catalysed by ATP-dependent phosphofructokinase / diphosphate-dependent phosphofructokinase: G127AT_02295.
Acetate => Acetyl-CoA. ATP + Acetate + CoA <=> AMP + Diphosphate + Acetyl-CoA (R00235, EC 6.2.1.1). Catalysed by acetyl-CoA synthetase: acs (G127AT_04140).
Acetaldehyde <=> Acetate. Acetaldehyde + NAD+ + H2O <=> Acetate + NADH + H+ (R00710, EC 1.2.1.3). Catalysed by aldehyde dehydrogenase (NAD+): G127AT_02330.
Acetaldehyde <=> Acetate. Acetaldehyde + NADP+ + H2O <=> Acetate + NADPH + H+ (R00711, EC 1.2.1.-). Catalysed by aldehyde dehydrogenase: G127AT_02100.
Ethanol <=> Acetaldehyde. Ethanol + NAD+ <=> Acetaldehyde + NADH + H+ (R00754, EC 1.1.1.1). Catalysed by alcohol dehydrogenase, propanol-preferring: G127AT_02745, G127AT_08230, G127AT_08990.
D-Glucose 1-phosphate <=> alpha-D-Glucose 6-phosphate (R00959, EC 5.4.2.2). Catalysed by phosphoglucomutase: G127AT_09355.

Modules complete in this genome
Glycolysis, core module involving three-carbon compounds (M00002)
Gluconeogenesis, oxaloacetate => fructose-6P (M00003)
Glycolysis (Embden-Meyerhof pathway), glucose => pyruvate (M00001)
Pyruvate oxidation, pyruvate => acetyl-CoA (M00307)
